# Valine, leucine and isoleucine biosynthesis - Candidatus Kinetoplastidibacterium kentomonadis
KEGG pathway kso00290
Organism: Candidatus Kinetoplastidibacterium kentomonadis (Prokaryotes > Bacteria > Betaproteobacteria > Kinetoplastidibacterium)
Genes are placed on KEGG's reference pathway by orthology. The organism may not use every step.
Class: Metabolism > Amino acid metabolism

Leucine biosynthesis, 2-oxoisovalerate => 2-oxoisocaproate (module M00432, complete in this genome):
Step 1: 3-Methyl-2-oxobutanoic acid + Acetyl-CoA => alpha-Isopropylmalate. alpha-Isopropylmalate + CoA <=> Acetyl-CoA + 3-Methyl-2-oxobutanoic acid + H2O (R01213, EC 2.3.3.13). Catalysed by 2-isopropylmalate synthase: leuA (CKSOR_00009).
Step 2: alpha-Isopropylmalate <=> (2R,3S)-3-Isopropylmalate. alpha-Isopropylmalate <=> 2-Isopropylmaleate + H2O (R03968, EC 4.2.1.33). Catalysed by 3-isopropylmalate/(R)-2-methylmalate dehydratase large subunit: leuC (CKSOR_00210); 3-isopropylmalate/(R)-2-methylmalate dehydratase small subunit: leuD1 (CKSOR_00211). Then: (2R,3S)-3-Isopropylmalate <=> 2-Isopropylmaleate + H2O (R04001, EC 4.2.1.33). Catalysed by 3-isopropylmalate/(R)-2-methylmalate dehydratase large subunit: leuC; 3-isopropylmalate/(R)-2-methylmalate dehydratase small subunit: leuD1.
Step 3: (2R,3S)-3-Isopropylmalate => 4-Methyl-2-oxopentanoate. (2R,3S)-3-Isopropylmalate + NAD+ <=> (2S)-2-Isopropyl-3-oxosuccinate + NADH + H+ (R04426, EC 1.1.1.85). Catalysed by 3-isopropylmalate dehydrogenase: leuB (CKSOR_00212). Then: 4-Methyl-2-oxopentanoate + CO2 <=> (2S)-2-Isopropyl-3-oxosuccinate (R01652). Non-enzymatic.

Valine/isoleucine biosynthesis, pyruvate => valine / 2-oxobutanoate => isoleucine (module M00019, partly present):
Step 1: Pyruvate => (S)-2-Acetolactate. (S)-2-Acetolactate + CO2 <=> 2 Pyruvate (R00226, EC 2.2.1.6). Catalysed by acetolactate synthase I/II/III large subunit: ilvI (CKSOR_00497); acetolactate synthase I/III small subunit: ilvH (CKSOR_00496).
Step 2: (S)-2-Acetolactate <=> 3-Hydroxy-3-methyl-2-oxobutanoic acid (R05071, EC 1.1.1.86). Catalysed by ketol-acid reductoisomerase: ilvC (CKSOR_00495).
Step 3: 3-Hydroxy-3-methyl-2-oxobutanoic acid <=> (R)-2,3-Dihydroxy-3-methylbutanoate. (R)-2,3-Dihydroxy-3-methylbutanoate + NADP+ <=> 3-Hydroxy-3-methyl-2-oxobutanoic acid + NADPH + H+ (R04440, EC 1.1.1.86). Catalysed by ketol-acid reductoisomerase: ilvC.
* Alternative to steps 2-3: (S)-2-Acetolactate => (R)-2,3-Dihydroxy-3-methylbutanoate. (R)-2,3-Dihydroxy-3-methylbutanoate + NADP+ <=> (S)-2-Acetolactate + NADPH + H+ (R04439, EC 1.1.1.86). Catalysed by ketol-acid reductoisomerase: ilvC.
Step 4: (R)-2,3-Dihydroxy-3-methylbutanoate => 3-Methyl-2-oxobutanoic acid. (R)-2,3-Dihydroxy-3-methylbutanoate <=> 3-Methyl-2-oxobutanoic acid + H2O (R04441, EC 4.2.1.9). Catalysed by dihydroxy-acid dehydratase: ilvD (CKSOR_00077).
Step 5: 3-Methyl-2-oxobutanoic acid => L-Valine. Reaction R01214. No gene is listed for this step.
Step 6: New starting compound: 2-Oxobutanoate => (S)-2-Aceto-2-hydroxybutanoate. Pyruvate + 2-Oxobutanoate <=> (S)-2-Aceto-2-hydroxybutanoate + CO2 (R08648, EC 2.2.1.6). Catalysed by acetolactate synthase I/II/III large subunit: ilvI; acetolactate synthase I/III small subunit: ilvH.
Step 7: (S)-2-Aceto-2-hydroxybutanoate <=> (R)-3-Hydroxy-3-methyl-2-oxopentanoate (R05069, EC 1.1.1.86). Catalysed by ketol-acid reductoisomerase: ilvC.
Step 8: (R)-3-Hydroxy-3-methyl-2-oxopentanoate <=> (R)-2,3-Dihydroxy-3-methylpentanoate. (R)-2,3-Dihydroxy-3-methylpentanoate + NADP+ <=> (R)-3-Hydroxy-3-methyl-2-oxopentanoate + NADPH + H+ (R05068, EC 1.1.1.86). Catalysed by ketol-acid reductoisomerase: ilvC.
Step 9: (R)-2,3-Dihydroxy-3-methylpentanoate => (S)-3-Methyl-2-oxopentanoic acid. (R)-2,3-Dihydroxy-3-methylpentanoate <=> (S)-3-Methyl-2-oxopentanoic acid + H2O (R05070, EC 4.2.1.9). Catalysed by dihydroxy-acid dehydratase: ilvD.
Step 10: (S)-3-Methyl-2-oxopentanoic acid => L-Isoleucine. Reaction R02199. No gene is listed for this step.

Isoleucine biosynthesis, pyruvate => 2-oxobutanoate (module M00535, partly present):
Step 1: Pyruvate => (R)-2-Methylmalate. Reaction R07399. No gene is listed for this step.
Step 2: (R)-2-Methylmalate => 2-Methylmaleate. (R)-2-Methylmalate <=> 2-Methylmaleate + H2O (R03896, EC 4.2.1.35). Catalysed by 3-isopropylmalate/(R)-2-methylmalate dehydratase large subunit: leuC; 3-isopropylmalate/(R)-2-methylmalate dehydratase small subunit: leuD1.
Step 3: 2-Methylmaleate => D-erythro-3-Methylmalate. 2-Methylmaleate + H2O <=> D-erythro-3-Methylmalate (R03898, EC 4.2.1.35). Catalysed by 3-isopropylmalate/(R)-2-methylmalate dehydratase large subunit: leuC; 3-isopropylmalate/(R)-2-methylmalate dehydratase small subunit: leuD1.
Step 4: D-erythro-3-Methylmalate => 2-Oxobutanoate. 2-Oxobutanoate + CO2 + NADH + H+ <=> D-erythro-3-Methylmalate + NAD+ (R00994, EC 1.1.1.85). Catalysed by 3-isopropylmalate dehydrogenase: leuB.

Further reactions:
* L-Threonine => 2-Oxobutanoate. L-Threonine <=> 2-Oxobutanoate + Ammonia (R00996, EC 4.3.1.19). Catalysed by threonine dehydratase: ilvA (CKSOR_00620).

Modules complete in this genome:
* Leucine biosynthesis, 2-oxoisovalerate => 2-oxoisocaproate (M00432)
